Organism: Legionella bozemanae. Proteins placed by automatic annotation (unreviewed entries).

Member: glycerol-3-phosphate dehydrogenase [NAD(P)(+)] (EC 1.1.1.94); glycerol-3-phosphate dehydrogenase (NAD(+)) (EC 1.1.1.8). Genes: gpsA (Lboz_3288, A0A0W0RDM6)
  sn-glycerol 3-phosphate + NAD(+) = dihydroxyacetone phosphate + NADH + H(+) [RHEA:11092]
  sn-glycerol 3-phosphate + NADP(+) = dihydroxyacetone phosphate + NADPH + H(+) [RHEA:11096]

Pathway: glycerophospholipid metabolism (membrane lipid metabolism) in Legionella bozemanae.
